AMP biosynthesis via de novo pathway in Mycolicibacterium alvei

Class: Purine metabolism. Proteins placed by automatic annotation (unreviewed entries).

Sub-pathway: AMP from IMP
Step 1 of 2: adenylosuccinate synthase (EC 6.3.4.4). Genes: purA (MALV_29970, A0A6N4UWS2)
  IMP + L-aspartate + GTP = N(6)-(1,2-dicarboxyethyl)-AMP + GDP + phosphate + 2 H(+) [RHEA:15753]
Step 2 of 2: adenylosuccinate lyase (EC 4.3.2.2). Genes: purB (MALV_43760, A0A6N4V0Q5)
  N(6)-(1,2-dicarboxyethyl)-AMP = fumarate + AMP [RHEA:16853]
  (2S)-2-[5-amino-1-(5-phospho-beta-D-ribosyl)imidazole-4-carboxamido]succinate = 5-amino-1-(5-phospho-beta-D-ribosyl)imidazole-4-carboxamide + fumarate [RHEA:23920]
